5-aminoimidazole ribonucleotide biosynthesis I in Chordaria linearis
Subsystem of 16bestgem Chordaria linearis, a genome-scale metabolic model of Chordaria linearis. It holds 5 reactions and 12 genes.

reaction | equation | compartment | EC | gene rule | PMID
GLYRIBONUCSYN-RXN: 5-Phospho-D-ribosylamine:glycine ligase (ADP-forming) | 5-phospho-β-D-ribosylamine + ATP + glycine -> H+ + ADP + phosphate + N1-(5-phospho-β-D-ribosyl)glycinamide | cytosol | - | (C_linearis_contig53_12215_1) or (C_linearis_contig2_4910_1) or (C_linearis_contig15_3103_1) | -
GART-RXN: 10-Formyltetrahydrofolate:5'-phosphoribosylglycinamide | an N10-formyltetrahydrofolate + N1-(5-phospho-β-D-ribosyl)glycinamide <-> a tetrahydrofolate + N2-formyl-N1-(5-phospho-β-D-ribosyl)glycinamide + H+ | cytosol | - | C_linearis_contig15_3103_1 | -
FGAMSYN-RXN: 5'-Phosphoribosylformylglycinamide:L-glutamine amido-ligase | N2-formyl-N1-(5-phospho-β-D-ribosyl)glycinamide + ATP + L-glutamine + H2O -> H+ + L-glutamate + ADP + phosphate + 2-(formamido)-N1-(5-phospho-β-D-ribosyl)acetamidine | cytosol | - | (C_linearis_contig69_14312_1) or (C_linearis_contig1_106_1) | -
AIRS-RXN: 2-(Formamido)-N1-(5-phosphoribosyl)acetamidine cyclo-ligase | ATP + 2-(formamido)-N1-(5-phospho-β-D-ribosyl)acetamidine -> H+ + ADP + phosphate + 5-amino-1-(5-phospho-β-D-ribosyl)imidazole | cytosol | - | (C_linearis_contig53_12215_1) or (C_linearis_contig2_4910_1) or (C_linearis_contig15_3103_1) | -
PRPPAMIDOTRANS-RXN: 5-Phosphoribosylamine:pyrophosphate phosphoribosyltransferase | 5-phospho-β-D-ribosylamine + diphosphate + L-glutamate <-> 5-phospho-α-D-ribose 1-diphosphate + L-glutamine + H2O | cytosol | - | (C_linearis_contig49_11356_1 and C_linearis_contig49_11354_1 and C_linearis_contig49_11357_1) or (C_linearis_contig29_7423_1 and C_linearis_contig1_123_1) or (C_linearis_contig29_7423_1) or (C_linearis_contig49_11356_1 and C_linearis_contig49_11354_1) or (C_linearis_contig1_123_1) or (C_linearis_contig4_9860_1) or (C_linearis_contig5_11447_1) or (C_linearis_contig49_11357_1) | -